Lactococcus lactis R-707-1

Carbohydrate-active enzymes of this genome, by CAZy family (locus or protein name [GenBank protein]).
Taxonomy ID: 1358
Lineage: cellular organisms; Bacteria; Bacillati; Bacillota; Bacilli; Lactobacillales; Streptococcaceae; Lactococcus
Glycoside Hydrolases (GH) in 41 proteins; GlycosylTransferases (GT) in 33 proteins; Carbohydrate Esterases (CE) in 3 proteins; Auxiliary Activitys (AA) in 1 proteins; Carbohydrate-Binding Modules (CBM) in 12 proteins

GH1
  NUU08_07660 [UUY24795.1]
  NUU08_07810 [UUY24823.1]
  NUU08_02285 [UUY26876.1]
  NUU08_04130 [UUY26462.1]
  NUU08_08725 [UUY24992.1]
  NUU08_00870 [UUY25870.1]
  NUU08_13345 (LacG) [UUY27022.1]
GH2
  NUU08_10715 [UUY26915.1]
GH3
  NUU08_02470 [UUY26164.1]
GH13
  NUU08_05945 [UUY26810.1]
  NUU08_08775 [UUY26909.1]
  NUU08_07825 [UUY24826.1]
  NUU08_08760 [UUY24999.1]
  NUU08_08765 [UUY25000.1]
GH18+CBM5
  NUU08_10555 [UUY25338.1]
GH18+CBM5+CBM5
  NUU08_13090 [UUY27041.1]
GH20
  NUU08_07830 [UUY24827.1]
GH23
  NUU08_03075 [UUY26262.1]
GH25
  NUU08_01095 [UUY25913.1]
  NUU08_05775 [UUY26776.1]
GH25+CBM50+CBM50
  NUU08_06815 [UUY24635.1]
  NUU08_07205 [UUY24711.1]
GH38
  NUU08_07850 [UUY24831.1]
GH43+CBM91
  NUU08_07885 [UUY24836.1]
GH65
  NUU08_02350 [UUY26144.1]
  NUU08_08755 [UUY24998.1]
GH73
  NUU08_10365 [UUY25311.1]
  NUU08_07115 [UUY24695.1]
GH73+CBM50+CBM50+CBM50
  NUU08_01355 [UUY25962.1]
  NUU08_02675 [UUY26203.1]
GH77
  NUU08_03475 [UUY26337.1]
GH85+CBM32
  NUU08_07820 [UUY24825.1]
GH92
  NUU08_07865 [UUY24833.1]
GH125
  NUU08_07855 [UUY26904.1]
GH170
  NUU08_05720 [UUY26765.1]
  NUU08_00845 [UUY25866.1]
GHnc
  NUU08_07235 [UUY24717.1]
  NUU08_10000 [UUY25238.1]
GT2
  NUU08_06400 [UUY24557.1]
  NUU08_07645 (fragment) [UUY24792.1]
  NUU08_05045 [UUY26636.1]
  NUU08_03395 [UUY26321.1]
  NUU08_00545 [UUY25809.1]
  NUU08_01060 [UUY25906.1]
  NUU08_01065 [UUY25907.1]
  NUU08_13085 [UUY27040.1]
  NUU08_01070 [UUY25908.1]
  NUU08_01005 [UUY25896.1]
  NUU08_01050 [UUY25904.1]
  NUU08_04405 [UUY26514.1]
  NUU08_07650 (fragment) [UUY24793.1]
GT2+GT4
  NUU08_01025 [UUY25900.1]
GT4
  NUU08_11735 [UUY25565.1]
  NUU08_11740 [UUY25566.1]
  NUU08_07635 (Asp1) [UUY24791.1]
  NUU08_07630 (Asp1) [UUY24790.1]
  NUU08_04645 [UUY26560.1]
  NUU08_01035 [UUY25902.1]
  NUU08_01000 [UUY25895.1]
GT5
  NUU08_03490 (GlgA) [UUY26340.1]
GT28
  NUU08_08300 (MurG) [UUY24914.1]
GT35
  NUU08_03495 [UUY26341.1]
GT51
  NUU08_11340 [UUY25490.1]
  NUU08_02125 [UUY26103.1]
  NUU08_02685 [UUY26880.1]
GT119
  NUU08_04510 [UUY26535.1]
  NUU08_03335 [UUY26309.1]
  NUU08_04455 [UUY26524.1]
GTnc
  NUU08_01040 [UUY25903.1]
  NUU08_01045 (fragment) [UUY26866.1]
CE4
  NUU08_03400 [UUY26322.1]
  NUU08_01615 [UUY26009.1]
CE9
  NUU08_06765 (NagA) [UUY24625.1]
AA10
  NUU08_10560 [UUY25339.1]
CBM34+GH13
  NUU08_03500 [UUY26342.1]
  NUU08_08780 [UUY25002.1]
CBM48+GH13
  NUU08_00725 [UUY25843.1]
CBM50
  NUU08_04620 [UUY26556.1]